Aminoacyl-tRNA biosynthesis - Capnocytophaga sputigena
KEGG pathway cspu00970
Organism: Capnocytophaga sputigena (Prokaryotes > Bacteria > Bacteroidota > Capnocytophaga)
Genes are placed on KEGG's reference pathway by orthology. The organism may not use every step.
Only part of this genome's gene assignments is listed here.
Class: Genetic Information Processing > Translation

[Reactions]
  L-Tyrosine => L-Tyrosyl-tRNA(Tyr). ATP + L-Tyrosine + tRNA(Tyr) <=> AMP + Diphosphate + L-Tyrosyl-tRNA(Tyr) (R02918, EC 6.1.1.1). Catalysed by tyrosyl-tRNA synthetase: CGC55_12625.
  L-Alanine => L-Alanyl-tRNA. ATP + L-Alanine + tRNA(Ala) <=> AMP + Diphosphate + L-Alanyl-tRNA (R03038, EC 6.1.1.7). Catalysed by alanyl-tRNA synthetase: CGC55_02055.
  L-Arginine => L-Arginyl-tRNA(Arg). ATP + L-Arginine + tRNA(Arg) <=> AMP + Diphosphate + L-Arginyl-tRNA(Arg) (R03646, EC 6.1.1.19). Catalysed by arginyl-tRNA synthetase: CGC55_03665.
  L-Asparagine => L-Asparaginyl-tRNA(Asn). ATP + L-Asparagine + tRNA(Asn) <=> AMP + Diphosphate + L-Asparaginyl-tRNA(Asn) (R03648, EC 6.1.1.22). Catalysed by asparaginyl-tRNA synthetase: CGC55_05510.
  L-Cysteine => L-Cysteinyl-tRNA(Cys). ATP + L-Cysteine + tRNA(Cys) <=> AMP + Diphosphate + L-Cysteinyl-tRNA(Cys) (R03650, EC 6.1.1.16). Catalysed by cysteinyl-tRNA synthetase: CGC55_02030.
  L-Glutamine => Glutaminyl-tRNA. ATP + L-Glutamine + tRNA(Gln) <=> AMP + Diphosphate + Glutaminyl-tRNA (R03652, EC 6.1.1.18). Catalysed by glutaminyl-tRNA synthetase: CGC55_09135.
  Glycine => Glycyl-tRNA(Gly). ATP + Glycine + tRNA(Gly) <=> AMP + Diphosphate + Glycyl-tRNA(Gly) (R03654, EC 6.1.1.14). Catalysed by glycyl-tRNA synthetase: CGC55_11660.
  L-Histidine => L-Histidyl-tRNA(His). ATP + L-Histidine + tRNA(His) <=> AMP + Diphosphate + L-Histidyl-tRNA(His) (R03655, EC 6.1.1.21). Catalysed by histidyl-tRNA synthetase: CGC55_12490.
  L-Isoleucine => L-Isoleucyl-tRNA(Ile). ATP + L-Isoleucine + tRNA(Ile) <=> AMP + Diphosphate + L-Isoleucyl-tRNA(Ile) (R03656, EC 6.1.1.5). Catalysed by isoleucyl-tRNA synthetase: CGC55_10615.
  L-Leucine => L-Leucyl-tRNA. ATP + L-Leucine + tRNA(Leu) <=> AMP + Diphosphate + L-Leucyl-tRNA (R03657, EC 6.1.1.4). Catalysed by leucyl-tRNA synthetase: CGC55_06975.
  L-Lysine => L-Lysyl-tRNA. ATP + L-Lysine + tRNA(Lys) <=> AMP + Diphosphate + L-Lysyl-tRNA (R03658, EC 6.1.1.6). Catalysed by lysyl-tRNA synthetase, class II: lysS (CGC55_04645).
  L-Methionine => L-Methionyl-tRNA. ATP + L-Methionine + tRNA(Met) <=> AMP + Diphosphate + L-Methionyl-tRNA (R03659, EC 6.1.1.10). Catalysed by methionyl-tRNA synthetase: CGC55_04405.
  L-Methionyl-tRNA + 10-Formyltetrahydrofolate <=> Tetrahydrofolate + N-Formylmethionyl-tRNA (R03940, EC 2.1.2.9). Catalysed by methionyl-tRNA formyltransferase: CGC55_05675.
  L-Phenylalanine => L-Phenylalanyl-tRNA(Phe). ATP + L-Phenylalanine + tRNA(Phe) <=> AMP + Diphosphate + L-Phenylalanyl-tRNA(Phe) (R03660, EC 6.1.1.20). Catalysed by phenylalanyl-tRNA synthetase alpha chain: CGC55_08740; phenylalanyl-tRNA synthetase beta chain: CGC55_09115.
  L-Proline => L-Prolyl-tRNA(Pro). ATP + L-Proline + tRNA(Pro) <=> AMP + Diphosphate + L-Prolyl-tRNA(Pro) (R03661, EC 6.1.1.15). Catalysed by prolyl-tRNA synthetase: CGC55_04115.
  L-Serine => L-Seryl-tRNA(Ser). ATP + L-Serine + tRNA(Ser) <=> AMP + Diphosphate + L-Seryl-tRNA(Ser) (R03662, EC 6.1.1.11). Catalysed by seryl-tRNA synthetase: CGC55_08345.
  L-Threonine => L-Threonyl-tRNA(Thr). ATP + L-Threonine + tRNA(Thr) <=> AMP + Diphosphate + L-Threonyl-tRNA(Thr) (R03663, EC 6.1.1.3). Catalysed by threonyl-tRNA synthetase: CGC55_07965.
  L-Tryptophan => L-Tryptophanyl-tRNA(Trp). ATP + L-Tryptophan + tRNA(Trp) <=> AMP + Diphosphate + L-Tryptophanyl-tRNA(Trp) (R03664, EC 6.1.1.2). Catalysed by tryptophanyl-tRNA synthetase: trpS (CGC55_11845).
  L-Valine => L-Valyl-tRNA(Val). ATP + L-Valine + tRNA(Val) <=> AMP + Diphosphate + L-Valyl-tRNA(Val) (R03665, EC 6.1.1.9). Catalysed by valyl-tRNA synthetase: CGC55_11775.
  L-Aspartate => L-Aspartyl-tRNA(Asp). tRNA(Asp) + L-Aspartate + ATP <=> L-Aspartyl-tRNA(Asp) + Diphosphate + AMP (R05577, EC 6.1.1.12). Catalysed by aspartyl-tRNA synthetase: CGC55_06485.
  L-Glutamate => L-Glutamyl-tRNA(Glu). tRNA(Glu) + L-Glutamate + ATP <=> L-Glutamyl-tRNA(Glu) + Diphosphate + AMP (R05578, EC 6.1.1.17). Catalysed by glutamyl-tRNA synthetase: CGC55_02360.
  L-Serine => L-Seryl-tRNA(Sec). ATP + L-Serine + tRNA(Sec) <=> AMP + Diphosphate + L-Seryl-tRNA(Sec) (R08218, EC 6.1.1.11). Catalysed by seryl-tRNA synthetase: CGC55_08345.
